abscisic acid degradation by glucosylation

Organism: Prunus avium
Source: SweetcherryCyc enzyme list, placed on PMN pathways by enzyme name (computationally predicted pathway/genome database)

Reactions in order:
1. UDP-α-D-glucose + 2-cis-abscisate => β-D-glucopyranosyl abscisate + UDP (EC 2.4.1.263; RXN-8155)
   enzyme: abscisic acid glucosyltransferase, encoded by PAV_SC0001126.1_G270.1.BR, PAV_SC0001126.1_G300.1.BR, PAV_SC0001807.1_G060.1.MK
   follows step 2
2. β-D-glucopyranosyl abscisate + H2O => 2-cis-abscisate + D-glucopyranose + H+ (EC 3.2.1.175; RXN-11469)
   no enzyme is linked to this step in the database

Genes (3): PAV_SC0001126.1_G270.1.BR, PAV_SC0001126.1_G300.1.BR, PAV_SC0001807.1_G060.1.MK

Identifier: PWY-5272
Synonyms: abscisic acid inactivation; abscisic acid degradation II; ABA conjugation pathway; abscisic acid conjugation pathway
Pathway class: Abscisic Acid Degradation; Metabolite Interconversion
Linked pathways: 2-cis-abscisate -> abscisic acid biosynthesis
Expected taxonomic range: Embryophyta
Evidence in the reference record: author statement, experimental
References: PMID 15862093, 12114582

Summary (from the reference record of this pathway):
General Information: The plant hormone abscisic acid (ABA) is involved in the regulation of several crucial physiological and developmental processes in plants, as well as in the adaptative responses to environmental stresses. The regulation of these processes hinges on the size of the bioactive ABA pool. This pool is thought to be maintained through a finely tuned equilibrium between ABA biosynthesis and catabolism. Among the ABA catabolic pathways, the 8'-hydroxylation pathway leading to the formation of phaseic acid (PA) appears to be the major regulation point. Another important ABA catabolic route operates through the conjugation of ABA (or its hydroxylated derivatives such as PA) with glucose. One of the most widespread conjugates is β-D-glucopyranosyl abscisate (ABA-GE) [PMID 16662451]. ABA conjugates are thought to be physiologically inactive and to accumulate in vacuoles as the plant matures [PMID 16664479]. Recently, however, ABA-GE was postulated to be involved in the long-distance transport of ABA through the vascular system [PMID 11741037]. About this pathway: The glucosylation of ABA to form ABA-GE has been shown to be catalyzed by a number of glucosyltransferases from Adzuki bean and Arabidopsis thaliana [PMID 12114582]. These enzymes require UDP-glucose as substrate for the reaction. They tend to be able to use a variety of substrates such as indole-3-acetate or trans-cinnamate. The existence of a β-glucosidase able to catalyze the release of ABA from ABA-GE has been reported in crude extracts of barley leaves, more specifically in the intercellular washing fluid [PMID 10948220].
